Pathway: Cocaine addiction - Sus scrofa (pig)
KEGG pathway ssc05030
Organism: Sus scrofa (pig) (Eukaryotes > Animals > Mammals > Artiodactyla)
Derived from the reference map by orthology, which does not show that the pathway is active here.
Class: Human Diseases > Substance dependence

Drug addiction is a chronic, relapsing disorder in which compulsive drug-seeking and drug-taking behavior persists despite serious negative consequences.There is strong evidence that the dopaminergic system that projects from the ventral tegmental area (VTA) of the midbrain to the nucleus accumbens (NAc), and to other forebrain sites, is the major substrate of reward and reinforcement for both natural rewards and addictive drugs. Cocaine binds strongly to the dopamine-reuptake transporter, preventing the reuptake of dopamine into the nerve terminal. Because of this blocking effect, dopamine remains at high concentrations in the synapse and continues to affect adjacent neurons, producing the characteristic cocaine "high." Activated D1 receptor activates the PKA signaling pathway, and this pathway plays a critical role in mediating the behavioral responses to cocaine administration. Cocaine-induced neuroadaptations, including dopamine depletion, may underlie craving and hedonic dysregulation.

Interactions and regulation (reference wiring, genes placed by orthology):
  L-Glutamate activates GRM2/GRM3.
  GRM2/GRM3 activates GNAI1/GNAI3/GNAI2.
  GNAI1/GNAI3/GNAI2 inhibits ADCY5.
  ADCY5 activates 3',5'-Cyclic AMP.
  3',5'-Cyclic AMP activates PRKACB/PRKACA.
  Dopamine activates DRD1 and DRD2.
  DRD2 activates GNAI1/GNAI3/GNAI2.
  DRD1 activates GNAS.
  GNAS activates ADCY5.
  Cocaine (USP) inhibits SLC6A3.
  PRKACB/PRKACA activates CREB1 group (CREB1, ATF2, ATF4, CREB3L4, CREB3, CREB3L1, CREB3L2, CREB3L3, CREB5, ATF6B).
  CREB1 group induces expression of PDYN and BDNF.
  GPSM1 inhibits GNAI1/GNAI3/GNAI2.
  RGS9 inhibits GNAI1/GNAI3/GNAI2.
  GRIN1 group (GRIN1, GRIN2A, GRIN2B, GRIN2C, GRIN2D, GRIN3A, GRIN3B) binds DLG4.
  CDK5R1 binds CDK5.
  CDK5 activates DLG4 and PPP1R1B by phosphorylation.
  PPP1R1B inhibits PRKACB/PRKACA.
  The complex of JUN + FOSB induces expression of GRIA2, NFKB1/RELA and CDK5.

Genes:
  MAOA (414424): amine oxidase [flavin-containing] A [K00274; EC 1.4.3.4]
  MAOB (414909): amine oxidase [flavin-containing] B [K00274; EC 1.4.3.4]
  TH (110259705): tyrosine 3-monooxygenase [K00501; EC 1.14.16.2]
  DDC (396857): aromatic-L-amino-acid decarboxylase isoform X1 [K01593; EC 4.1.1.28, 4.1.1.105]
  CDK5 (733700): cyclin-dependent-like kinase 5 [K02090; EC 2.7.11.22]
  NFKB1 (751869): nuclear factor NF-kappa-B p105 subunit [K02580]
  DRD1 (100144487): D(1A) dopamine receptor [K04144]
  DRD2 (100624857): D(2) dopamine receptor [K04145]
  PRKACB (100623628): cAMP-dependent protein kinase catalytic subunit beta isoform X1 [K04345; EC 2.7.11.11]
  PRKACA (397652): cAMP-dependent protein kinase catalytic subunit alpha isoform X1 [K04345; EC 2.7.11.11]
  BDNF (397495): brain-derived neurotrophic factor precursor [K04355]
  ATF4 (100144302): cyclic AMP-dependent transcription factor ATF-4 [K04374]
  JUN (396913): transcription factor AP-1 [K04448]
  ATF2 (100513441): cyclic AMP-dependent transcription factor ATF-2 isoform X1 [K04450]
  GRM2 (100520271): metabotropic glutamate receptor 2 isoform X1 [K04605]
  GRM3 (100521916): metabotropic glutamate receptor 3 isoform X1 [K04606]
  GNAI1 (100144419): guanine nucleotide-binding protein G(i) subunit alpha-1 [K04630]
  GNAI3 (100144421): guanine nucleotide-binding protein G(k) subunit alpha [K04630]
  GNAI2 (397523): guanine nucleotide-binding protein G(i) subunit alpha-2 [K04630]
  GNAS (100049657): SCG6 (secretogranin VI) isoform SCG6 [K04632]
  RELA (100135665): transcription factor p65 [K04735]
  SLC6A3 (100521346): sodium-dependent dopamine transporter [K05036]
  GRIA2 (100622950): glutamate receptor 2 isoform X2 [K05198]
  GRIN1 (397440): glutamate receptor ionotropic, NMDA 1 isoform X1 [K05208]
  GRIN2A (100736832): glutamate receptor ionotropic, NMDA 2A isoform X1 [K05209]
  GRIN2B (100626022): glutamate receptor ionotropic, NMDA 2B [K05210]
  GRIN2C (100515684): LOW QUALITY PROTEIN: glutamate receptor ionotropic, NMDA 2C [K05211]
  GRIN2D (100521797): LOW QUALITY PROTEIN: glutamate receptor ionotropic, NMDA 2D [K05212]
  GRIN3A (100153054): glutamate receptor ionotropic, NMDA 3A isoform X1 [K05213]
  GRIN3B (100623799): glutamate receptor ionotropic, NMDA 3B [K05214]
  CREB1 (100736562): cyclic AMP-responsive element-binding protein 1 isoform X1 [K05870]
  CREB1 (397449): cAMP responsive element binding protein 1 [K05870]
  ADCY5 (100155970): adenylate cyclase type 5 isoform X1 [K08045; EC 4.6.1.1]
  SLC18A1 (100154435): chromaffin granule amine transporter isoform X1 [K08155]
  SLC18A2 (100154950): synaptic vesicular amine transporter [K08155]
  FOSB (110261009): LOW QUALITY PROTEIN: protein fosB [K09029]
  CREB5 (100515635): cyclic AMP-responsive element-binding protein 5 isoform X1 [K09047]
  CREB3L4 (100142688): cyclic AMP-responsive element-binding protein 3-like protein 4 [K09048]
  CREB3 (100142689): cyclic AMP-responsive element-binding protein 3 [K09048]
  CREB3L1 (100516663): cyclic AMP-responsive element-binding protein 3-like protein 1 [K09048]
  CREB3L2 (100520468): cyclic AMP-responsive element-binding protein 3-like protein 2 [K09048]
  CREB3L3 (100522979): cyclic AMP-responsive element-binding protein 3-like protein 3 isoform X1 [K09048]
  ATF6B (100144516): cyclic AMP-dependent transcription factor ATF-6 beta [K09049]
  CDK5R1 (100113467): cyclin-dependent kinase 5 activator 1 [K11716]
  DLG4 (100626077): disks large homolog 4 isoform X6 [K11828]
  RGS9 (102166057): regulator of G-protein signaling 9 isoform X1 [K13765]
  PPP1R1B (100736966): protein phosphatase 1 regulatory subunit 1B isoform X1 [K15494]
  GPSM1 (110258076): G-protein signaling modulator 1 [K15839]
  PDYN (445529): proenkephalin-B preproprotein [K15840]
